Nucleotide excision repair - Corynebacterium kutscheri
KEGG pathway cku03420
Organism: Corynebacterium kutscheri (Prokaryotes > Bacteria > Actinomycetota > Corynebacterium)
The steps and any description are KEGG's general ones. This genome's genes are matched to them by orthology.
Class: Genetic Information Processing > Replication and repair

[Genes]
  mfd (UL82_08175): transcription-repair coupling factor Mfd [K03723; EC 5.6.2.4]
  uvrA (UL82_04715): excinuclease ABC, A subunit [K03701]
  uvrB (UL82_04685): Excinuclease ABC subunit B [K03702]
  uvrC (UL82_05565): Excinuclease ABC subunit C [K03703]
  uvrD1 (UL82_08505): ATP-dependent DNA helicase PcrA [K03657; EC 5.6.2.4]
  uvrD2 (UL82_09030): DNA/RNA helicase, superfamily I [K03657; EC 5.6.2.4]
  UL82_09045: DNA/RNA helicase, superfamily I [K03657; EC 5.6.2.4]
  ligA (UL82_03980): DNA ligase, NAD-dependent [K01972; EC 6.5.1.2]
  UL82_08690: DNA/RNA helicase, superfamily II [K10843; EC 5.6.2.4]
